Virion - Ebolavirus, Lyssavirus and Morbillivirus - Osmia lignaria (orchard mason bee)
KEGG pathway olg03265
Organism: Osmia lignaria (orchard mason bee) (Eukaryotes > Animals > Insects > Hymenoptera)
The steps and any description are KEGG's general ones. This genome's genes are matched to them by orthology.
Class: Genetic Information Processing > Information processing in viruses

Genes
* 117602360: NPC intracellular cholesterol transporter 1 isoform X1 [K12385]
* 117607039: fasciclin-2 isoform X1 [K06491]
